One subsystem of EMBL GEMs Myroides guanonis DSM 26542, a genome-scale metabolic model of Myroides guanonis DSM 26542: 88 reactions and 42 genes.
The model file names no subsystems; reactions are grouped by the subsystem or pathway that their identifiers have in BiGG, VMH, KEGG or MetaCyc, so a group may be only a fragment of its pathway.

reaction | equation | compartment | EC | gene rule | PMID
Adenylate kinase | AMP + ATP <=> 2 ADP | cytosol | 2.7.4.3 | WP_090677843.1 | -
Adentylate kinase (GTP) | AMP + GTP <=> ADP + GDP | cytosol | 2.7.4.4 | WP_090677358.1 | -
Adenylate cyclase | ATP => CAMP + Diphosphate | cytosol | 4.6.1.1 | - | -
3',5'-cyclic-nucleotide phosphodiesterase | CAMP + H2O => AMP + H+ | cytosol | 3.1.4.53 | WP_090679738.1 | -
ADPribose diphosphatase | ADPribose + H2O => AMP + 2 H+ + Alpha-D-Ribose 5-phosphate | cytosol | 3.6.1.13 | WP_090681434.1 | -
Ap4A synthetase | 2 ATP + H+ => P1,P4-Bis(5'-adenosyl) tetraphosphate + Diphosphate | cytosol | 2.7.7 | WP_090677932.1 | -
Ap4A hydrolase | P1,P4-Bis(5'-adenosyl) tetraphosphate + H2O => 2 ADP + 2 H+ | cytosol | 3.6.1.41 | WP_090679227.1 | -
ATP amine hydrolysis (spontaneous) | ATP + H+ + H2O => ITP + Ammonium | cytosol | 3.5.4.18 | none (spontaneous) | -
Nucleoside-triphosphatase (ITP) | H2O + ITP => H+ + IDP + Phosphate | cytosol | 3.6.1.5 | WP_090679797.1 | -
Nucleoside triphosphate pyrophosphorylase (itp) | H2O + ITP => H+ + IMP + Diphosphate | cytosol | 3.6.1.8 | WP_090677672.1 or WP_090678834.1 | -
5'-nucleotidase (IMP) | H2O + IMP => Inosine + Phosphate | cytosol | 3.1.3.5 | WP_090679491.1 | -
Purine-nucleoside phosphorylase (Inosine) | Inosine + Phosphate <=> Hypoxanthine + Alpha-D-Ribose 1-phosphate | cytosol | 2.4.2.15 | WP_090678756.1 | -
Hypoxanthine phosphoribosyltransferase (Hypoxanthine) | Hypoxanthine + 5-Phospho-alpha-D-ribose 1-diphosphate => IMP + Diphosphate | cytosol | 2.4.2.8 | WP_090677844.1 | -
Purine-nucleoside phosphorylase (Deoxyinosine) | Deoxyinosine + Phosphate <=> 2-Deoxy-D-ribose 1-phosphate + Hypoxanthine | cytosol | 2.4.2.4 | WP_090678756.1 | -
Deoxyuridine phosphorylase | Deoxyuridine + Phosphate <=> 2-Deoxy-D-ribose 1-phosphate + Uracil | cytosol | 2.4.2.4 | WP_090678756.1 | -
Purine-nucleoside phosphorylase (Deoxyadenosine) | Deoxyadenosine + Phosphate <=> 2-Deoxy-D-ribose 1-phosphate + Adenine | cytosol | 2.4.2.1 | WP_090678756.1 | -
Purine-nucleoside phosphorylase (Deoxyguanosine) | Deoxyguanosine + Phosphate <=> 2-Deoxy-D-ribose 1-phosphate + Guanine | cytosol | 2.4.2.4 | WP_090678756.1 | -
Guanine phosphoribosyltransferase | Guanine + 5-Phospho-alpha-D-ribose 1-diphosphate => GMP + Diphosphate | cytosol | 2.4.2.8 | WP_090677844.1 or WP_090679093.1 | -
Guanylate kinase (GMP:ATP) | ATP + GMP <=> ADP + GDP | cytosol | 2.7.4.8 | WP_090677358.1 | -
5'-nucleotidase (GMP) | GMP + H2O => Guanosine + Phosphate | cytosol | 3.1.3.5 | WP_090679491.1 | -
Purine-nucleoside phosphorylase (Guanosine) | Guanosine + Phosphate <=> Guanine + Alpha-D-Ribose 1-phosphate | cytosol | 2.4.2.15 | WP_090678756.1 | -
Purine-nucleoside phosphorylase (Adenosine) | Adenosine + Phosphate <=> Adenine + Alpha-D-Ribose 1-phosphate | cytosol | 2.4.2.1 | WP_090678756.1 | -
Adenine phosphoribosyltransferase | Adenine + 5-Phospho-alpha-D-ribose 1-diphosphate => AMP + Diphosphate | cytosol | 2.4.2.8 | WP_090679093.1 | -
Purine-nucleoside phosphorylase (Xanthosine) | Phosphate + Xanthosine <=> Alpha-D-Ribose 1-phosphate + Xanthine | cytosol | 2.4.2.1 | WP_090678756.1 | -
Uracil phosphoribosyltransferase | 5-Phospho-alpha-D-ribose 1-diphosphate + Uracil => Diphosphate + UMP | cytosol | 2.4.2.9 | WP_090678964.1 or WP_090679099.1 or WP_090681413.1 | -
5'-nucleotidase (UMP) | H2O + UMP => Phosphate + Uridine | cytosol | 3.1.3.5 | WP_090677419.1 or WP_090679491.1 | -
Uridine kinase  ATPUridine | ATP + Uridine => ADP + H+ + UMP | cytosol | 2.7.1.48 | WP_090678117.1 | -
UMP kinase | ATP + UMP <=> ADP + UDP | cytosol | 2.7.4.4 | WP_090678601.1 or WP_090678747.1 | -
Uridine kinase (GTP:Uridine) | GTP + Uridine => GDP + H+ + UMP | cytosol | 2.7.1.48 | WP_090678117.1 | -
CMP nucleosidase | CMP + H2O => Cytosine + Alpha-D-Ribose 5-phosphate | cytosol | 3.2.2.10 | - | -
Cytosine deaminase | Cytosine + H+ + H2O => Ammonium + Uracil | cytosol | 3.5.4.1 | WP_090678650.1 | -
Cytidylate kinase (CMP) | ATP + CMP <=> ADP + CDP | cytosol | 2.7.4.25 | WP_090678601.1 or WP_090678747.1 | -
Nucleoside-diphosphate kinase (ATP:CDP) | ATP + CDP <=> ADP + CTP | cytosol | 2.7.4.6 | WP_090681351.1 | -
Nucleoside-triphosphatase (CTP) | CTP + H2O => CDP + H+ + Phosphate | cytosol | 3.6.1.5 | WP_090679797.1 | -
Pyruvate kinase(4) | CDP + H+ + Phosphoenolpyruvate => CTP + Pyruvate | cytosol | 2.7.1.40 | WP_090677964.1 | -
Nucleoside triphosphate pyrophosphorylase (ctp) | CTP + H2O => CMP + H+ + Diphosphate | cytosol | 3.6.1.8 | WP_090678834.1 | -
Ribonucleoside-diphosphate reductase (CDP) | CDP + Reduced thioredoxin => DCDP + H2O + Oxidized thioredoxin | cytosol | 1.17.4.1 | WP_090679543.1 or WP_090680419.1 or (WP_090678575.1 and WP_090678576.1) or (WP_090678108.1 and WP_090678575.1 and WP_090678576.1) or (WP_090678575.1 and WP_090678576.1 and WP_090679465.1) | -
Cytidylate kinase (dCMP) | ATP + DCMP <=> ADP + DCDP | cytosol | 2.7.4.25 | WP_090678601.1 or WP_090678747.1 | -
Nucleoside-diphosphate kinase (ATP:dCDP) | ATP + DCDP <=> ADP + DCTP | cytosol | 2.7.4.6 | WP_090681351.1 | -
Nucleoside triphosphate pyrophosphorylase (dctp) | DCTP + H2O => DCMP + H+ + Diphosphate | cytosol | 3.6.1.65 | WP_090678834.1 | -
5'-nucleotidase (dCMP) | DCMP + H2O => Deoxycytidine + Phosphate | cytosol | 3.1.3.89 | WP_090679491.1 | -
Deoxycytidine deaminase | Deoxycytidine + H+ + H2O => Deoxyuridine + Ammonium | cytosol | 3.5.4.5 | WP_090678190.1 | -
Deoxyuridine kinase (ATP:Deoxyuridine) | ATP + Deoxyuridine => ADP + DUMP + H+ | cytosol | 2.7.1.21 | WP_090679955.1 | -
5'-nucleotidase (dUMP) | DUMP + H2O => Deoxyuridine + Phosphate | cytosol | 3.1.3.89 | WP_090677419.1 or WP_090679491.1 | -
Thymidylate synthase | DUMP + 5,10-Methylenetetrahydrofolate => 7,8-Dihydrofolate + DTMP | cytosol | 2.1.1.45 | WP_090679811.1 | -
DTMP kinase | ATP + DTMP <=> ADP + DTDP | cytosol | 2.7.4.9 | - | -
Nucleoside-diphosphate kinase (ATP:dTDP) | ATP + DTDP <=> ADP + DTTP | cytosol | 2.7.4.6 | WP_090681351.1 | -
Nucleoside triphosphate pyrophosphorylase (dttp) | DTTP + H2O => DTMP + H+ + Diphosphate | cytosol | 3.6.1.19 | WP_090678834.1 | -
5'-nucleotidase (dTMP) | DTMP + H2O => Phosphate + Thymidine | cytosol | 3.1.3.89 | WP_090677419.1 or WP_090679491.1 | -
Thymidine kinase (ATP:thymidine) | ATP + Thymidine => ADP + DTMP + H+ | cytosol | 2.7.1.21 | WP_090679955.1 | -
Uridylate kinase (dUMP) | ATP + DUMP <=> ADP + DUDP | cytosol | 2.7.4.9 | WP_090678601.1 or WP_090678747.1 | -
Nucleoside-diphosphate kinase (ATP:dUDP) | ATP + DUDP <=> ADP + DUTP | cytosol | 2.7.4.6 | WP_090681351.1 | -
DUTP diphosphatase | DUTP + H2O => DUMP + H+ + Diphosphate | cytosol | 3.6.1.23 | WP_090678064.1 or WP_090678834.1 | -
Diguanylate cyclase | 2 GTP => 2 Diphosphate + Cyclic diguanosine monophosphate | cytosol | - | WP_090677681.1 or WP_090678491.1 or WP_090680288.1 or WP_090680900.1 | -
GTP amine hydrolysis (spontaneous) | GTP + H+ + H2O => Ammonium + XTP | cytosol | - | none (spontaneous) | -
Nucleoside triphosphate pyrophosphorylase (xtp) | H2O + XTP => H+ + Diphosphate + Xanthosine 5'-phosphate | cytosol | 3.6.1.66 | WP_090677672.1 | -
5'-nucleotidase (XMP) | H2O + Xanthosine 5'-phosphate => Phosphate + Xanthosine | cytosol | 3.1.3.5 | WP_090679491.1 | -
Linear diguanylate phosphodiesterase | H2O + 5-Phosphoguanylyl(3->5)guanosine => 2 GMP + H+ | cytosol | - | - | -
Nucleoside-diphosphate kinase (ATP:GDP) | ATP + GDP <=> ADP + GTP | cytosol | 2.7.4.6 | WP_090681351.1 | -
Nucleoside-diphosphate kinase (ATP:UDP) | ATP + UDP <=> ADP + UTP | cytosol | 2.7.4.6 | WP_090681351.1 | -
Nucleoside triphosphate pyrophosphorylase (utp) | H2O + UTP => H+ + Diphosphate + UMP | cytosol | 3.6.1.8 | WP_090678834.1 | -
Nicotinate-nucleotide adenylyltransferase | ATP + H+ + Nicotinate D-ribonucleotide <=> Deamino-NAD+ + Diphosphate | cytosol | 2.7.7.18 | WP_090677356.1 | -
5'-nucleotidase (CMP) | CMP + H2O => Cytidine + Phosphate | cytosol | 3.1.3.91 | WP_090679491.1 | -
Cytidine deaminase | Cytidine + H+ + H2O => Ammonium + Uridine | cytosol | 3.5.4.5 | WP_090678190.1 | -
ATP:cytidine 5'-phosphotransferase | ATP + Cytidine => ADP + CMP + H+ | cytosol | 2.7.1.48 | WP_090678117.1 | -
Cytidine kinase (GTP) | Cytidine + GTP => CMP + GDP + H+ | cytosol | 2.7.1.48 | WP_090678117.1 | -
5'-nucleotidase (AMP) | AMP + H2O => Adenosine + Phosphate | cytosol | 3.1.3.5 | WP_090679491.1 | -
Adenosine kinase | Adenosine + ATP => ADP + AMP + H+ | cytosol | 2.7.1.74 | WP_090677958.1 or WP_090679803.1 | -
Nucleoside-triphosphatase (GTP) | GTP + H2O => GDP + H+ + Phosphate | cytosol | 3.6.5.6 | WP_090679797.1 | -
Nucleoside triphosphate pyrophosphorylase (gtp) | GTP + H2O => GMP + H+ + Diphosphate | cytosol | 3.6.1.8 | WP_090678834.1 | -
Nucleoside triphosphate pyrophosphorylase (atp) | ATP + H2O => AMP + H+ + Diphosphate | cytosol | 3.6.1.8 | WP_090678834.1 | -
Pyruvate kinase(2) | H+ + Phosphoenolpyruvate + UDP => Pyruvate + UTP | cytosol | 2.7.1.40 | WP_090677964.1 | -
Pyruvate kinase(3) | GDP + H+ + Phosphoenolpyruvate => GTP + Pyruvate | cytosol | 2.7.1.40 | WP_090677964.1 | -
Ribonucleoside-diphosphate reductase (ADP) | ADP + Reduced thioredoxin => DADP + H2O + Oxidized thioredoxin | cytosol | 1.17.4.1 | WP_090679543.1 or WP_090680419.1 or (WP_090678575.1 and WP_090678576.1) or (WP_090678108.1 and WP_090678575.1 and WP_090678576.1) or (WP_090678575.1 and WP_090678576.1 and WP_090679465.1) | -
Deoxyadenylate kinase | ATP + DAMP <=> ADP + DADP | cytosol | 2.7.4.3 | WP_090677843.1 or WP_090679391.1 | -
Nucleoside-diphosphate kinase (ATP:dADP) | ATP + DADP <=> ADP + DATP | cytosol | 2.7.4.6 | WP_090681351.1 | -
DATP amine hydrolysis (spontaneous) | DATP + H+ + H2O => DITP + Ammonium | cytosol | - | none (spontaneous) | -
Nucleoside triphosphate pyrophosphorylase (ditp) | DITP + H2O => DIMP + H+ + Diphosphate | cytosol | 3.6.1.66 | WP_090677672.1 or WP_090678834.1 | -
5'-nucleotidase (dIMP) | DIMP + H2O => Deoxyinosine + Phosphate | cytosol | - | - | -
Nucleoside triphosphate pyrophosphorylase (datp) | DATP + H2O => DAMP + H+ + Diphosphate | cytosol | 3.6.1.19 | WP_090678834.1 | -
5'-nucleotidase (dAMP) | DAMP + H2O => Deoxyadenosine + Phosphate | cytosol | 3.1.3.89 | WP_090679491.1 | -
Ribonucleoside-diphosphate reductase (GDP) | GDP + Reduced thioredoxin => DGDP + H2O + Oxidized thioredoxin | cytosol | 1.17.4.1 | WP_090679543.1 or WP_090680419.1 or (WP_090678575.1 and WP_090678576.1) or (WP_090678108.1 and WP_090678575.1 and WP_090678576.1) or (WP_090678575.1 and WP_090678576.1 and WP_090679465.1) | -
Deoxyguanylate kinase (dGMP:ATP) | ATP + DGMP <=> ADP + DGDP | cytosol | 2.7.4.8 | WP_090677358.1 | -
Nucleoside-diphosphate kinase (ATP:dGDP) | ATP + DGDP <=> ADP + DGTP | cytosol | 2.7.4.6 | WP_090681351.1 | -
Nucleoside triphosphate pyrophosphorylase (dgtp) | DGTP + H2O => DGMP + H+ + Diphosphate | cytosol | 3.6.1.19 | WP_090678834.1 | -
5'-nucleotidase (dGMP) | DGMP + H2O => Deoxyguanosine + Phosphate | cytosol | 3.1.3.89 | WP_090679491.1 | -
Nucleoside triphosphate tripolyhydrolase | DGTP + H2O => Deoxyguanosine + Inorganic triphosphate | cytosol | 3.1.5.1 | WP_090678579.1 | -
Ribonucleoside-diphosphate reductase (UDP) | Reduced thioredoxin + UDP => DUDP + H2O + Oxidized thioredoxin | cytosol | 1.17.4.1 | WP_090679543.1 or WP_090680419.1 or (WP_090678575.1 and WP_090678576.1) or (WP_090678108.1 and WP_090678575.1 and WP_090678576.1) or (WP_090678575.1 and WP_090678576.1 and WP_090679465.1) | -

Genes: WP_090677843.1, WP_090677358.1, WP_090677958.1, WP_090679803.1, WP_090681434.1, WP_090679093.1, WP_090679227.1, WP_090677932.1, WP_090678650.1, WP_090678190.1, WP_090678117.1, WP_090678601.1, WP_090678747.1, WP_090679391.1, WP_090677681.1, WP_090678491.1, WP_090680288.1, WP_090680900.1, WP_090679955.1, WP_090678756.1, WP_090678064.1, WP_090678834.1, WP_090677844.1, WP_090681351.1, WP_090677356.1, WP_090677419.1, WP_090679491.1, WP_090679797.1, WP_090677672.1, WP_090678579.1, WP_090679738.1, WP_090677964.1, WP_090679543.1, WP_090680419.1, WP_090678575.1, WP_090678576.1, WP_090678108.1, WP_090679465.1, WP_090679811.1, WP_090678964.1, WP_090679099.1, WP_090681413.1

Subsystem: Nucleotide Salvage Pathway